Regulon: Vang0070s00260 targets
Species: Vigna angularis
Database: PlantRegMap
Method: promoter scan with the factor's binding motif, no further support

Genes with the motif in their promoter (586):
Vang0002ss00660, Vang0002ss01340, Vang0002ss01620, Vang0002ss01640, Vang0002ss02320, Vang0004ss00110, Vang0005s01100, Vang0005s01110, Vang0010ss00670, Vang0010ss00970, Vang0010ss01260, Vang0010ss01310, Vang0010ss01750, Vang0010ss01990, Vang0010ss02020, Vang0010ss02780, Vang0010ss02820, Vang0010ss03250, Vang0011ss00030, Vang0013ss00170, Vang0013ss00750, Vang0017s00360, Vang0017s00520, Vang0017s01090, Vang0021ss00530,
Vang0021ss01100, Vang0021ss01850, Vang0021ss02130, Vang0021ss02730, Vang0022ss00500, Vang0022ss00960, Vang0022ss01160, Vang0022ss01280, Vang0022ss01870, Vang0022ss02890, Vang0022ss04140, Vang0026ss00420, Vang0026ss00470, Vang0026ss00560, Vang0026ss00710, Vang0026ss00720, Vang0027ss00080, Vang0029ss00050, Vang0029ss00300, Vang0029ss00420, Vang0029ss00430, Vang0030ss00270, Vang0032ss00230, Vang0032ss00500, Vang0032ss00590,
Vang0032ss01580, Vang0032ss01720, Vang0032ss02070, Vang0032ss02420, Vang0033ss00520, Vang0033ss00850, Vang0033ss01590, Vang0033ss01670, Vang0033ss01770, Vang0038s00170, Vang0038s00380, Vang0038s00390, Vang0038s00690, Vang0039ss01110, Vang0039ss01780, Vang0041ss00180, Vang0041ss00780, Vang0041ss00850, Vang0045ss00180, Vang0045ss01230, Vang0045ss01330, Vang0045ss01360, Vang0045ss01770, Vang0051s00040, Vang0052ss00070,
Vang0052ss00300, Vang0057ss00180, Vang0057ss00230, Vang0057ss00300, Vang0057ss00860, Vang0057ss01440, Vang0057ss01480, Vang0057ss01630, Vang0057ss01960, Vang0058ss00810, Vang0063ss00330, Vang0063ss00340, Vang0063ss00530, Vang0063ss00650, Vang0064ss00020, Vang0064ss00180, Vang0065s00130, Vang0065s00140, Vang0069ss01390, Vang0069ss01720, Vang0069ss01750, Vang0069ss02150, Vang0070s00240, Vang0070s00750, Vang0070s00770,
Vang0082s00110, Vang0084s00330, Vang0087s00030, Vang0087s00280, Vang0087s00440, Vang0103s00350, Vang0110s00200, Vang0112s00290, Vang0114s00100, Vang0114s00370, Vang0121s00110, Vang0121s00250, Vang0134s00160, Vang0134s00460, Vang0137s00100, Vang0137s00220, Vang0148s00030, Vang0155s00220, Vang0155s00420, Vang0156s00380, Vang0159s00200, Vang0159s00460, Vang0159s00510, Vang0159s00600, Vang0159s00620,
Vang0164s00140, Vang0171s00070, Vang0171s00180, Vang0172s00440, Vang0172s00680, Vang0174s00020, Vang0174s00290, Vang0174s00300, Vang0176s00130, Vang0179s00080, Vang0179s00100, Vang0182s00370, Vang0184s00380, Vang01g00100, Vang01g00230, Vang01g01240, Vang01g01760, Vang01g01880, Vang01g02280, Vang01g02380, Vang01g02680, Vang01g02960, Vang01g03090, Vang01g03540, Vang01g04710,
Vang01g05210, Vang01g05340, Vang01g05510, Vang01g05600, Vang01g05770, Vang01g05850, Vang01g06630, Vang01g07050, Vang01g07580, Vang01g07690, Vang01g08050, Vang01g08620, Vang01g08660, Vang01g08730, Vang01g08960, Vang01g09320, Vang01g09600, Vang01g09710, Vang01g09790, Vang01g10320, Vang01g10530, Vang01g10710, Vang01g10980, Vang01g11380, Vang01g11580,
Vang01g11820, Vang01g11900, Vang01g12010, Vang01g12610, Vang01g12900, Vang01g13110, Vang01g13370, Vang01g14050, Vang01g14780, Vang01g14830, Vang01g14960, Vang01g15240, Vang01g15300, Vang01g15500, Vang01g16460, Vang01g17490, Vang01g17790, Vang01g17980, Vang01g18840, Vang0200s00350, Vang0203s00040, Vang0204s00090, Vang0216s00150, Vang0216s00260, Vang0228s00300,
Vang0229s00250, Vang0238s00010, Vang0238s00270, Vang0255s00200, Vang0259s00030, Vang0268s00360, Vang0268s00480, Vang0273s00020, Vang0276s00280, Vang0286s00050, Vang0286s00160, Vang0293s00090, Vang02g01410, Vang02g01700, Vang02g02610, Vang02g04110, Vang02g04810, Vang02g04850, Vang02g05140, Vang02g06150, Vang02g06540, Vang02g06580, Vang02g07480, Vang02g07500, Vang02g07970,
Vang02g08190, Vang02g08660, Vang02g08710, Vang02g09200, Vang02g09940, Vang02g10000, Vang02g12000, Vang02g12510, Vang02g12690, Vang02g12790, Vang02g13240, Vang02g13490, Vang02g13560, Vang02g13850, Vang02g15630, Vang02g15790, Vang0300s00040, Vang0300s00150, Vang0304s00210, Vang0308s00230, Vang0312s00090, Vang0318s00120, Vang0322s00020, Vang0322s00200, Vang0332s00110,
Vang0335s00160, Vang0345s00050, Vang0346s00030, Vang0352s00060, Vang0352s00160, Vang0361s00110, Vang0367s00060, Vang0374s00130, Vang0376s00050, Vang0376s00080, Vang0378s00140, Vang0387s00340, Vang0392s00060, Vang0393s00080, Vang03g00860, Vang03g01510, Vang03g02470, Vang03g03320, Vang03g03650, Vang03g03710, Vang03g04090, Vang03g04180, Vang03g04370, Vang03g04820, Vang03g05850,
Vang03g06200, Vang03g08260, Vang03g08420, Vang03g08550, Vang03g09310, Vang03g10430, Vang03g11220, Vang03g11620, Vang03g11880, Vang03g14170, Vang03g14300, Vang03g14990, Vang03g15320, Vang03g15430, Vang03g15810, Vang03g15840, Vang03g16500, Vang03g16720, Vang03g17730, Vang0408s00150, Vang0410s00080, Vang0419s00010, Vang0438s00030, Vang0450s00040, Vang0453s00100,
Vang0463s00020, Vang0465s00070, Vang0470s00070, Vang0477s00150, Vang0488s00020, Vang0490s00120, Vang04g00150, Vang04g00570, Vang04g00990, Vang04g02570, Vang04g03270, Vang04g04470, Vang04g05010, Vang04g05130, Vang04g05350, Vang04g05520, Vang04g07260, Vang04g07560, Vang04g08680, Vang04g08820, Vang04g09050, Vang04g11420, Vang04g11480, Vang04g11610, Vang04g11990,
Vang04g12200, Vang04g12300, Vang04g12550, Vang04g12940, Vang04g13210, Vang04g13770, Vang04g14510, Vang04g14910, Vang04g15610, Vang04g15920, Vang04g16290, Vang04g16430, Vang04g16450, Vang04g16840, Vang04g17230, Vang04g17260, Vang04g17590, Vang04g17670, Vang0505s00030, Vang0506s00080, Vang0510s00010, Vang0535s00070, Vang0536s00030, Vang0537s00100, Vang0544s00070,
Vang0549s00040, Vang0567s00090, Vang0575s00120, Vang0577s00020, Vang0577s00080, Vang0582s00050, Vang05g00660, Vang05g00720, Vang05g01080, Vang05g01130, Vang05g01550, Vang05g02110, Vang05g02120, Vang05g02210, Vang05g02370, Vang05g02540, Vang05g02860, Vang05g03120, Vang05g03190, Vang05g03320, Vang05g05680, Vang05g07160, Vang05g07790, Vang05g07830, Vang05g07960,
Vang05g09170, Vang05g09450, Vang0603s00010, Vang0610s00030, Vang0618s00050, Vang0645s00070, Vang0647s00030, Vang0654s00010, Vang0669s00080, Vang0679s00010, Vang0687s00030, Vang0694s00040, Vang0694s00050, Vang0697s00070, Vang06g00220, Vang06g01370, Vang06g01720, Vang06g01740, Vang06g02050, Vang06g02420, Vang06g03360, Vang06g04090, Vang06g04660, Vang06g04730, Vang06g05190,
Vang06g05280, Vang06g05640, Vang06g05740, Vang06g07110, Vang06g07800, Vang06g08430, Vang06g08990, Vang06g11350, Vang06g11740, Vang06g12420, Vang06g13120, Vang06g13200, Vang06g13290, Vang06g13780, Vang06g14060, Vang06g14080, Vang06g14860, Vang06g14960, Vang06g16280, Vang06g16520, Vang06g16550, Vang06g16560, Vang06g16770, Vang06g16830, Vang06g18360,
Vang06g18710, Vang06g18750, Vang06g20050, Vang06g20200, Vang06g20670, Vang06g20980, Vang06g21250, Vang06g21710, Vang06g21860, Vang06g23370, Vang06g23700, Vang06g23740, Vang06g24480, Vang06g24620, Vang06g24790, Vang06g24960, Vang06g26090, Vang0767s00020, Vang0796s00030, Vang07g00410, Vang07g00680, Vang07g01320, Vang07g01690, Vang07g01970, Vang07g02270,
Vang07g02540, Vang07g02810, Vang07g03290, Vang07g03720, Vang07g04280, Vang07g04670, Vang07g05160, Vang07g06540, Vang07g06620, Vang07g06640, Vang07g06720, Vang07g08070, Vang07g08550, Vang07g08580, Vang0800s00020, Vang0816s00020, Vang0826s00020, Vang0826s00030, Vang0857s00060, Vang0881s00010, Vang0893s00050, Vang08g00880, Vang08g00910, Vang08g00920, Vang08g01050,
Vang08g01210, Vang08g01510, Vang08g01550, Vang08g01570, Vang08g01860, Vang08g02380, Vang08g03350, Vang08g04490, Vang08g05060, Vang08g05330, Vang08g05620, Vang08g05690, Vang08g05770, Vang08g05800, Vang08g06400, Vang0949s00040, Vang0966s00040, Vang0972s00020, Vang0980s00010, Vang0998s00030, Vang09g00170, Vang09g00200, Vang09g01070, Vang09g02300, Vang09g02490,
Vang09g02950, Vang09g05480, Vang09g05560, Vang09g06000, Vang09g06730, Vang09g07930, Vang09g08540, Vang09g08640, Vang09g08740, Vang09g08830, Vang1031s00030, Vang1034s00020, Vang1048s00010, Vang1053s00020, Vang1066s00010, Vang1072s00010, Vang1092s00020, Vang10g01200, Vang10g01850, Vang10g01910, Vang10g01970, Vang10g02650, Vang10g02720, Vang10g02760, Vang10g03240,
Vang10g03960, Vang10g04010, Vang10g04040, Vang10g04450, Vang10g04660, Vang10g04930, Vang10g06590, Vang10g06950, Vang10g07090, Vang1155s00010, Vang1155s00030, Vang11g00170, Vang11g00690, Vang11g01650, Vang11g01830, Vang11g01850, Vang11g02530, Vang11g03240, Vang11g04410, Vang11g05010, Vang11g05020, Vang11g06020, Vang11g06990, Vang11g07010, Vang11g07300,
Vang11g08090, Vang11g08620, Vang11g09010, Vang11g10060, Vang11g11030, Vang11g11090, Vang11g11390, Vang11g11610, Vang11g11660, Vang11g11970, Vang11g13360, Vang11g13720, Vang11g13790, Vang11g13810, Vang11g14160, Vang11g14730, Vang11g15140, Vang11g15850, Vang11g15880, Vang11g15950, Vang11g16170, Vang11g16200, Vang11g16900, Vang11g17050, Vang11g18080,
Vang11g18500, Vang11g18910, Vang1330s00010, Vang1749s00010, Vang1879s00010, Vang1891s00010, Vang1905s00010, Vang1927s00010, Vang2039s00010, Vang3113s00010, Vang3543s00010
